Organism: Pseudomonas syringae. Proteins placed by automatic annotation (unreviewed entries).

Sub-pathway: phosphatidylglycerol from CDP-diacylglycerol
Step 2 of 2: phosphatidylglycerophosphatase (EC 3.1.3.27). Genes: IV01_04365 (A0A085VPF9)
  a 1,2-diacyl-sn-glycero-3-phospho-(1'-sn-glycero-3'-phosphate) + H2O = a 1,2-diacyl-sn-glycero-3-phospho-(1'-sn-glycerol) + phosphate [RHEA:33751]

Pathway: phosphatidylglycerol biosynthesis (phospholipid metabolism) in Pseudomonas syringae.
